One subsystem of Path2Models BMID000000140319, a genome-scale metabolic model of Plasmodium falciparum (isolate 3D7): 31 reactions and 25 genes.
The model assigns no subsystems; reactions are grouped by the KEGG pathway of their KEGG reaction, so a group may be only a fragment of its pathway. Arrows are two-way because the pipeline did not curate directions.

1. GDP-L-fucose:NADP+ 4-oxidoreductase (3,5-epimerizing), EC 1.1.1.271
   H(+) + GDP-4-dehydro-6-deoxy-alpha-D-mannose(2-) + NADPH <=> GDP-beta-L-fucose(2-) + NADP(+)  (intracellular)
   Genes: PF10_0137 or MetaCyc_PF10_0137_MONOMER

2. GDP-6-deoxy-D-mannose:NADP+ 4-oxidoreductase, EC 1.1.1.187, 1.1.1.281
   H(+) + GDP-4-dehydro-6-deoxy-alpha-D-mannose(2-) + NADPH <=> GDP-6-deoxy-alpha-D-mannose + NADP(+)  (intracellular)

3. GDP-mannose 4,6-hydro-lyase (GDP-4-dehydro-6-deoxy-D-mannose-forming), EC 4.2.1.47
   H2O + GDP-4-dehydro-6-deoxy-alpha-D-mannose(2-) <=> GDP-alpha-D-mannose  (intracellular)
   Genes: PF08_0077 or MetaCyc_PF08_0077_MONOMER

4. GTP:alpha-D-mannose-1-phosphate guanylyltransferase, EC 2.7.7.13
   H(+) + GTP + alpha-D-mannose 1-phosphate(2-) <=> diphosphate(3-) + GDP-alpha-D-mannose  (intracellular)
   Genes: PF14_0774 or MetaCyc_PF14_0774_MONOMER

5. GDP:D-mannose-1-phosphate guanylyltransferase, EC 2.7.7.22
   H(+) + GDP-alpha-D-mannose + phosphate <=> H(+) + GDP(2-) + alpha-D-mannose 1-phosphate(2-)  (intracellular)
   Genes: PF14_0774

6. D-mannose 6-phosphate 1,6-phosphomutase, EC 5.4.2.8
   alpha-D-mannose 1-phosphate(2-) <=> D-mannopyranose 6-phosphate(2-)  (intracellular)
   Genes: PF10_0169 or MetaCyc_PF10_0169_MONOMER

7. ATP:D-mannose 6-phosphotransferase, EC 2.7.1.1, 2.7.1.7
   H(+) + D-mannopyranose 6-phosphate(2-) + ADP <=> D-mannopyranose + ATP  (intracellular)
   Genes: PFF1155w

8. Protein-N(pai)-phosphohistidine:sugar N(pai)-phosphotransferase, EC 2.7.1.69
   2 H(+) + D-mannopyranose 6-phosphate(2-) + Protein histidine <=> D-mannopyranose + Protein N(pi)-phospho-L-histidine  (intracellular)
   Genes: PFF1155w

9. D-mannose-6-phosphate aldose-ketose-isomerase, EC 5.3.1.8
   beta-D-fructofuranose 6-phosphate(2-) <=> D-mannopyranose 6-phosphate(2-)  (intracellular)
   Genes: MetaCyc_MAL8P1_156_MONOMER

10. R07672, EC 5.1.3.-, 5.1.3.18
   GDP-alpha-D-mannose <=> GDP-L-gulose  (intracellular)

11. UTP:N-acetyl-alpha-D-glucosamine-1-phosphate uridylyltransferase, EC 2.7.7.23
   H(+) + diphosphate(3-) + UDP-N-acetyl-alpha-D-glucosamine(2-) <=> H(+) + UTP (3-) + N-acetyl-alpha-D-glucosamine 1-phosphate(2-)  (intracellular)
   Genes: MAL13P1_218 or MetaCyc_MAL13P1_218_MONOMER

12. N-Acetyl-D-glucosamine 1-phosphate 1,6-phosphomutase, EC 5.4.2.3
   N-acetyl-D-glucosamine 6-phosphate <=> N-acetyl-alpha-D-glucosamine 1-phosphate(2-)  (intracellular)
   Genes: PF11_0311 or MetaCyc_PF11_0311_MONOMER or MetaCyc_MAL13P1_22_MONOMER

13. Acetyl-CoA:D-glucosamine-1-phosphate N-acetyltransferase, EC 2.3.1.157
   H(+) + CoA + N-acetyl-alpha-D-glucosamine 1-phosphate(2-) <=> acetyl-CoA(4-) + alpha-D-glucosamine 1-phosphate(1-)  (intracellular)

14. acetyl-CoA:D-glucosamine-6-phosphate N-acetyltransferase, EC 2.3.1.4
   H(+) + CoA + N-acetyl-D-glucosamine 6-phosphate <=> acetyl-CoA(4-) + 2-ammonio-2-deoxy-D-glucopyranose 6-phosphate(1-)  (intracellular)

15. L-glutamine:D-fructose-6-phosphate isomerase (deaminating), EC 2.6.1.16
   L-glutamine zwitterion + beta-D-fructofuranose 6-phosphate(2-) <=> 2-ammonio-2-deoxy-D-glucopyranose 6-phosphate(1-) + L-glutamate  (intracellular)
   Genes: PF10_0245 or MetaCyc_PF10_0245_MONOMER

16. ATP:D-glucosamine 6-phosphotransferase, EC 2.7.1.1, 2.7.1.59, 2.7.1.8
   H(+) + 2-ammonio-2-deoxy-D-glucopyranose 6-phosphate(1-) + ADP <=> ATP + 2-ammonio-2-deoxy-D-glucopyranose  (intracellular)
   Genes: PFF1155w

17. D-glucosamine-6-phosphate aminohydrolase (ketol isomerizing), EC 3.5.99.6
   H2O + 2-ammonio-2-deoxy-D-glucopyranose 6-phosphate(1-) <=> NH4(+) + beta-D-fructofuranose 6-phosphate(2-)  (intracellular)
   Genes: PF10_0245

18. alpha-D-Glucose 6-phosphate ketol-isomerase, EC 5.3.1.9
   beta-D-fructofuranose 6-phosphate(2-) <=> alpha-D-glucose 6-phosphate(2-)  (intracellular)
   Genes: PF14_0341 or MetaCyc_PF14_0341_MONOMER

19. alpha-D-Glucose 1-phosphate 1,6-phosphomutase, EC 5.4.2.10, 5.4.2.2, 5.4.2.5, 5.4.2.6, 5.4.2.8
   alpha-D-glucose 6-phosphate(2-) <=> alpha-D-glucose 1-phosphate(2-)  (intracellular)
   Genes: PF10_0122 or MetaCyc_PF10_0122_MONOMER

20. UTP:alpha-D-glucose-1-phosphate uridylyltransferase, EC 2.7.7.9
   H(+) + diphosphate(3-) + UDP-D-glucose(2-) <=> H(+) + UTP (3-) + alpha-D-glucose 1-phosphate(2-)  (intracellular)
   Genes: MetaCyc_MAL13P1_218_MONOMER

21. UDP-glucose:alpha-D-galactose-1-phosphate uridylyltransferase, EC 2.7.7.12
   alpha-D-galactose 1-phosphate(2-) + UDP-D-glucose(2-) <=> alpha-D-glucose 1-phosphate(2-) + UDP-alpha-D-galactose  (intracellular)

22. UDP-glucose 4-epimerase, EC 5.1.3.2
   UDP-D-glucose(2-) <=> UDP-alpha-D-galactose  (intracellular)

23. ATP:alpha-D-glucose 6-phosphotransferase, EC 2.7.1.1, 2.7.1.2
   H(+) + alpha-D-glucose 6-phosphate(2-) + ADP <=> ATP + alpha-D-glucose  (intracellular)
   Genes: PFF1155w or MetaCyc_PFF1155W_MONOMER

24. Polyphosphate:D-glucose 6-phosphotransferase, EC 2.7.1.63
   an oligophosphate + alpha-D-glucose <=> an oligophosphate + alpha-D-glucose 6-phosphate(2-)  (intracellular)
   Genes: PFF1155w

25. ATP:D-fructose 6-phosphotransferase, EC 2.7.1.1, 2.7.1.4
   H(+) + ADP + beta-D-fructofuranose 6-phosphate(2-) <=> beta-D-fructofuranose + ATP  (intracellular)
   Genes: PFF1155w

26. NADH:ferricytochrome-b5 oxidoreductase, EC 1.6.2.2
   2 ferrocytochrome b5 + NAD(+) <=> NADH(2-) + 2 ferricytochrome b5  (intracellular)
   Genes: PF13_0353 or MetaCyc_PF13_0353_MONOMER

27. UDP-glucose:NAD+ 6-oxidoreductase, EC 1.1.1.22
   H2O + UDP-D-glucose(2-) + 2 NAD(+) <=> 3 H(+) + 2 NADH(2-) + UDP-alpha-D-glucuronate(3-)  (intracellular)

28. N-Acetyl-D-glucosamine 6-phosphate 2-epimerase, EC 5.1.3.9
   N-acetyl-D-glucosamine 6-phosphate <=> N-acetyl-D-mannosamine-6-phosphate  (intracellular)

29. ATP:N-acyl-D-mannosamine 6-phosphotransferase, EC 2.7.1.59, 2.7.1.60
   H(+) + N-acetyl-D-mannosamine-6-phosphate + ADP <=> ATP + N-acetyl-alpha-D-mannosamine  (intracellular)

30. [1,4-(N-Acetyl-beta-D-glucosaminyl)]n glycanohydrolase, EC 3.2.1.14
   H2O + chitin <=> N-acetyl-D-glucosaminide + chitin  (intracellular)
   Genes: PFL2510w

31. D-Mannitol:NAD+ 2-oxidoreductase, EC 3.2.1.14
   H2O + chitin <=> N-acetyl-D-glucosamine + chitin  (intracellular)
   Genes: PFL2510w

Subsystem: Amino sugar and nucleotide sugar metabolism